L-tryptophan biosynthesis in Pseudomonas guineae

Class: Amino-acid biosynthesis. Proteins placed by automatic annotation (unreviewed entries).

Sub-pathway: L-tryptophan from chorismate
Step 1 of 5: anthranilate synthase (EC 4.1.3.27). Genes: trpE (SAMN05216206_3336, A0A1I3N295)
  chorismate + L-glutamine = anthranilate + pyruvate + L-glutamate + H(+) [RHEA:21732]
Step 2 of 5: anthranilate phosphoribosyltransferase (EC 2.4.2.18). Genes: trpD (SAMN05216206_3334, A0A1I3N194)
  N-(5-phospho-beta-D-ribosyl)anthranilate + diphosphate = 5-phospho-alpha-D-ribose 1-diphosphate + anthranilate [RHEA:11768]
Step 3 of 5: phosphoribosylanthranilate isomerase (EC 5.3.1.24). Genes: trpF (SAMN05216206_2854, A0A1I3KK68)
  N-(5-phospho-beta-D-ribosyl)anthranilate = 1-(2-carboxyphenylamino)-1-deoxy-D-ribulose 5-phosphate [RHEA:21540]
Step 4 of 5: indole-3-glycerol-phosphate synthase (EC 4.1.1.48). Genes: trpC (SAMN05216206_3333, A0A1I3N0M2)
  1-(2-carboxyphenylamino)-1-deoxy-D-ribulose 5-phosphate + H(+) = (1S,2R)-1-C-(indol-3-yl)glycerol 3-phosphate + CO2 + H2O [RHEA:23476]
Step 5 of 5: tryptophan synthase (EC 4.2.1.20). Genes: trpB (SAMN05216206_1715, A0A1I3FZT2), trpA (SAMN05216206_1716, A0A1I3FZV2)
  (1S,2R)-1-C-(indol-3-yl)glycerol 3-phosphate + L-serine = D-glyceraldehyde 3-phosphate + L-tryptophan + H2O [RHEA:10532]
